Williamsia_sp__Leaf354_SEED_model (roschlec/phdproject): Transport
Organism: Williamsia sp. Leaf354
133 reactions and 104 genes.
The model file names no subsystems; reactions are grouped by the subsystem or pathway that their identifiers have in BiGG, VMH, KEGG or MetaCyc, so a group may be only a fragment of its pathway.

reaction | equation | compartment | EC | gene rule | PMID
rxn05318_c0: ADNt2r | H+ [extracellular_0] + Adenosine [extracellular_0] ⇌ H+ [cytosol_0] + Adenosine [cytosol_0] | several | - | fig|1736349.4.peg.2783 | -
rxn05625_c0: nitrite transport in via proton symport reversible | H+ [extracellular_0] + Nitrite [extracellular_0] ⇌ H+ [cytosol_0] + Nitrite [cytosol_0] | several | - | fig|1736349.4.peg.3440 | -
rxn10121_c0: Nitrate reductase (Menaquinol-8) | 2 H+ [cytosol_0] + Nitrate [cytosol_0] + Menaquinol 8 [cytosol_0] ⇌ H2O [cytosol_0] + 2 H+ [extracellular_0] + Nitrite [cytosol_0] + Menaquinone 8 [cytosol_0] | several | - | (fig|1736349.4.peg.1844 or fig|1736349.4.peg.3439) or fig|1736349.4.peg.1779 | -
rxn10118_c0: hydrogenase (ubiquinone-8: 2 protons) | 2 H+ [cytosol_0] + H2 [cytosol_0] + Ubiquinone-8 [cytosol_0] → 2 H+ [extracellular_0] + Ubiquinol-8 [cytosol_0] | several | 1.18.99.1 | unknown genes and fig|1736349.4.peg.1262 and unknown genes | -
rxn05614_c0: L-methionine R-oxide transport via ABC system | H2O [cytosol_0] + ATP [cytosol_0] + L-methionine R-oxide [extracellular_0] → ADP [cytosol_0] + Phosphate [cytosol_0] + H+ [cytosol_0] + L-methionine R-oxide [cytosol_0] | several | - | (fig|1736349.4.peg.3340 or fig|1736349.4.peg.3376) and unknown gene and (fig|1736349.4.peg.3378 or fig|1736349.4.peg.3341) | -
rxn10344_c0: Lead (Pb+2) ABC transporter | H2O [cytosol_0] + ATP [cytosol_0] + Pb [cytosol_0] → ADP [cytosol_0] + Phosphate [cytosol_0] + H+ [cytosol_0] + Pb [extracellular_0] | several | - | fig|1736349.4.peg.481 | -
rxn05582_c0: glycine transport in/out via proton symport | Glycine [extracellular_0] + H+ [extracellular_0] ⇌ Glycine [cytosol_0] + H+ [cytosol_0] | several | 2.A.3.1.- | fig|1736349.4.peg.3672 | -
rxn05542_c0: oligopeptide transporting ATPase | H2O [cytosol_0] + ATP [cytosol_0] + L-alanylglycine [extracellular_0] → ADP [cytosol_0] + Phosphate [cytosol_0] + H+ [cytosol_0] + L-alanylglycine [cytosol_0] | several | 3.6.3.23, 3.A.1.5.- | fig|1736349.4.peg.3838 or (fig|1736349.4.peg.3837 or fig|1736349.4.peg.845) or (fig|1736349.4.peg.3839 or fig|1736349.4.peg.847 or fig|1736349.4.peg.1366) | -
rxn09685_c0: deoxyuridine transport in via proton symport | H+ [extracellular_0] + Deoxyuridine [extracellular_0] ⇌ H+ [cytosol_0] + Deoxyuridine [cytosol_0] | several | - | fig|1736349.4.peg.2783 | -
rxn05545_c0: Dipeptide transport via ABC system (ala-thr) | H2O [cytosol_0] + ATP [cytosol_0] + ala-L-Thr-L [extracellular_0] → ADP [cytosol_0] + Phosphate [cytosol_0] + H+ [cytosol_0] + ala-L-Thr-L [cytosol_0] | several | 3.A.1.5.- | fig|1736349.4.peg.3838 or (fig|1736349.4.peg.845 or fig|1736349.4.peg.3837) or (fig|1736349.4.peg.1366 or fig|1736349.4.peg.3839 or fig|1736349.4.peg.847) | -
rxn11268_c0: phosphate ABC transporter permease protein | PPi [cytosol_0] + H+ [cytosol_0] → PPi [extracellular_0] + H+ [extracellular_0] | several | - | fig|1736349.4.peg.3786 | -
rxn05541_c0: Dipeptide transport via ABC system (ala-glu) | H2O [cytosol_0] + ATP [cytosol_0] + ala-L-glu-L [extracellular_0] → ADP [cytosol_0] + Phosphate [cytosol_0] + H+ [cytosol_0] + ala-L-glu-L [cytosol_0] | several | 3.A.1.5.- | fig|1736349.4.peg.3838 or (fig|1736349.4.peg.845 or fig|1736349.4.peg.3837) or (fig|1736349.4.peg.1366 or fig|1736349.4.peg.847 or fig|1736349.4.peg.3839) | -
rxn05647_c0: salicin transport via PEP:Pyr PTS | Phosphoenolpyruvate [cytosol_0] + Salicin [extracellular_0] ⇌ Pyruvate [cytosol_0] + Salicin-6P [cytosol_0] | several | - | unknown gene and fig|1736349.4.peg.2069 and unknown genes and fig|1736349.4.peg.2065 | -
rxn05569_c0: D-glucosamine transport via PEP:Pyr PTS | Phosphoenolpyruvate [cytosol_0] + GLUM [extracellular_0] ⇌ Pyruvate [cytosol_0] + D-Glucosamine phosphate [cytosol_0] | several | - | fig|1736349.4.peg.2069 and fig|1736349.4.peg.2065 | -
rxn05560_c0: D-fructose transport via PEP:Pyr PTS | Phosphoenolpyruvate [cytosol_0] + D-Fructose [extracellular_0] ⇌ Pyruvate [cytosol_0] + D-fructose-1-phosphate [cytosol_0] | several | - | fig|1736349.4.peg.2068 and fig|1736349.4.peg.2068 and fig|1736349.4.peg.2069 and fig|1736349.4.peg.2068 and fig|1736349.4.peg.2065 | -
rxn05617_c0: mannitol transport via PEP:Pyr PTS | Phosphoenolpyruvate [cytosol_0] + D-Mannitol [extracellular_0] ⇌ Pyruvate [cytosol_0] + D-mannitol-1-phosphate [cytosol_0] | several | - | unknown genes and fig|1736349.4.peg.2065 and unknown gene and fig|1736349.4.peg.2069 | -
rxn05607_c0: maltose transport via PEP:Pyr PTS | Phosphoenolpyruvate [cytosol_0] + Maltose [extracellular_0] ⇌ Pyruvate [cytosol_0] + maltose-6-phosphate [cytosol_0] | several | - | unknown genes and fig|1736349.4.peg.2069 and fig|1736349.4.peg.2065 | -
rxn05655_c0: sucrose transport via PEP:Pyr PTS | Phosphoenolpyruvate [cytosol_0] + Sucrose [extracellular_0] ⇌ Pyruvate [cytosol_0] + 6-Phosphosucrose [cytosol_0] | several | - | unknown gene and fig|1736349.4.peg.2065 and unknown gene and fig|1736349.4.peg.2069 | -
rxn05567_c0: Galactitol transport via PEP:Pyr PTS | Phosphoenolpyruvate [cytosol_0] + Dulcose [extracellular_0] ⇌ Pyruvate [cytosol_0] + Galactitol 1-phosphate [cytosol_0] | several | - | unknown genes and fig|1736349.4.peg.2069 and unknown gene and fig|1736349.4.peg.2065 | -
rxn05485_c0: N-Acetyl-D-glucosamine transport via PEP:Pyr PTS | Phosphoenolpyruvate [cytosol_0] + N-Acetyl-D-glucosamine [extracellular_0] ⇌ Pyruvate [cytosol_0] + N-Acetyl-D-glucosamine 6-phosphate [cytosol_0] | several | - | fig|1736349.4.peg.2069 and unknown genes and fig|1736349.4.peg.2065 | -
rxn05501_c0: arbutin transport via PEP:Pyr PTS | Phosphoenolpyruvate [cytosol_0] + Ursin [extracellular_0] ⇌ Pyruvate [cytosol_0] + Arbutin-6P [cytosol_0] | several | - | unknown gene and fig|1736349.4.peg.2069 and unknown genes and fig|1736349.4.peg.2065 | -
rxn10184_c0: D-sorbitol transport via PEP:Pyr PTS | Phosphoenolpyruvate [cytosol_0] + Sorbitol [extracellular_0] ⇌ Pyruvate [cytosol_0] + Sorbitol 6-phosphate [cytosol_0] | several | - | fig|1736349.4.peg.2069 and unknown genes and fig|1736349.4.peg.2065 and unknown gene | -
rxn05610_c0: D-mannose transport via PEP:Pyr PTS | Phosphoenolpyruvate [cytosol_0] + D-Mannose [extracellular_0] ⇌ Pyruvate [cytosol_0] + D-mannose-6-phosphate [cytosol_0] | several | - | unknown gene and fig|1736349.4.peg.2065 and unknown gene and fig|1736349.4.peg.2069 and unknown gene | -
rxn05226_c0: D glucose transport via PEP Pyr PTS | D-Glucose [extracellular_0] + Phosphoenolpyruvate [cytosol_0] ⇌ Pyruvate [cytosol_0] + D-glucose-6-phosphate [cytosol_0] | several | - | fig|1736349.4.peg.2069 and unknown gene and fig|1736349.4.peg.2065 and unknown genes | -
rxn02005_c0: trehalose transport via PEP:Pyr PTS | Phosphoenolpyruvate [cytosol_0] + TRHL [extracellular_0] ⇌ Pyruvate [cytosol_0] + Trehalose 6-phosphate [cytosol_0] | several | - | unknown genes and fig|1736349.4.peg.2069 and fig|1736349.4.peg.2065 | -
rxn05516_c0: Cadmium translocating P type ATPase | H2O [cytosol_0] + ATP [cytosol_0] + Cd2+ [cytosol_0] → ADP [cytosol_0] + Phosphate [cytosol_0] + H+ [cytosol_0] + Cd2+ [extracellular_0] | several | 3.6.3.3, 3.6.3.46, 3.A.3.-.- | fig|1736349.4.peg.481 | -
rxn05517_c0: cadminum transport out via antiport | H+ [extracellular_0] + K+ [extracellular_0] + Cd2+ [cytosol_0] ⇌ H+ [cytosol_0] + K+ [cytosol_0] + Cd2+ [extracellular_0] | several | - | fig|1736349.4.peg.4037 or fig|1736349.4.peg.3882 | -
rxn05316_c0: INSt2r | H+ [extracellular_0] + Inosine [extracellular_0] ⇌ H+ [cytosol_0] + Inosine [cytosol_0] | several | - | fig|1736349.4.peg.2783 | -
rxn05158_c0: ATP phosphohydrolase glycerol 3 phosphate importing | H2O [cytosol_0] + ATP [cytosol_0] + Glycerol-3-phosphate [extracellular_0] → ADP [cytosol_0] + Phosphate [cytosol_0] + H+ [cytosol_0] + Glycerol-3-phosphate [cytosol_0] | several | 3.6.3.20, 7.6.2.j | fig|1736349.4.peg.2412 or fig|1736349.4.peg.2957 | -
rxn05319_c0: H2Ot5 | H2O [cytosol_0] → H2O [extracellular_0] | several | - | unknown gene | -
rxn05198_c0: Transport of cytidine extracellular | H+ [extracellular_0] + Cytidine [extracellular_0] ⇌ H+ [cytosol_0] + Cytidine [cytosol_0] | several | - | fig|1736349.4.peg.2783 | -
rxn10125_c0: NAD(P) transhydrogenase | NADH [cytosol_0] + NADP [cytosol_0] + 2 H+ [extracellular_0] ⇌ NAD [cytosol_0] + NADPH [cytosol_0] + 2 H+ [cytosol_0] | several | 1.6.1.1 | (fig|1736349.4.peg.500 and (fig|1736349.4.peg.499 or fig|1736349.4.peg.498)) or fig|1736349.4.peg.2236 | -
rxn05161_c0: nonpolar amino acid transporting ATPase | H2O [cytosol_0] + ATP [cytosol_0] + L-Leucine [extracellular_0] → ADP [cytosol_0] + Phosphate [cytosol_0] + H+ [cytosol_0] + L-Leucine [cytosol_0] | several | 3.6.3.22 | fig|1736349.4.peg.2354 or fig|1736349.4.peg.2355 or fig|1736349.4.peg.2352 or fig|1736349.4.peg.2353 or fig|1736349.4.peg.2351 | -
rxn05200_c0: Transport of thymidine extracellular | H+ [extracellular_0] + Thymidine [extracellular_0] ⇌ H+ [cytosol_0] + Thymidine [cytosol_0] | several | - | fig|1736349.4.peg.2783 | -
rxn05539_c0: oligopeptide transporting ATPase | H2O [cytosol_0] + ATP [cytosol_0] + Cys-Gly [extracellular_0] → ADP [cytosol_0] + Phosphate [cytosol_0] + H+ [cytosol_0] + Cys-Gly [cytosol_0] | several | 3.6.3.23, 3.A.1.5.- | fig|1736349.4.peg.3838 or (fig|1736349.4.peg.3837 or fig|1736349.4.peg.845) or (fig|1736349.4.peg.1366 or fig|1736349.4.peg.847 or fig|1736349.4.peg.3839) | -
rxn05466_c0: Ammonia transport via diffusion | NH3 [extracellular_0] ⇌ NH3 [cytosol_0] | several | - | fig|1736349.4.peg.1721 or fig|1736349.4.peg.2192 | -
rxn05174_c0: nickel transport via ABC system | H2O [cytosol_0] + ATP [cytosol_0] + Ni2+ [extracellular_0] → ADP [cytosol_0] + Phosphate [cytosol_0] + H+ [cytosol_0] + Ni2+ [cytosol_0] | several | 3.6.3.24, 7.2.2.i | fig|1736349.4.peg.3610 | -
rxn05585_c0: hexanesulfonate transport via ABC system | H2O [cytosol_0] + ATP [cytosol_0] + hexanesulfonate [extracellular_0] → ADP [cytosol_0] + Phosphate [cytosol_0] + H+ [cytosol_0] + hexanesulfonate [cytosol_0] | several | - | fig|1736349.4.peg.1054 and fig|1736349.4.peg.1056 and fig|1736349.4.peg.1055 | -
rxn05555_c0: iron (II) transport via ABC system | H2O [cytosol_0] + ATP [cytosol_0] + Fe2+ [extracellular_0] → ADP [cytosol_0] + Phosphate [cytosol_0] + H+ [cytosol_0] + Fe2+ [cytosol_0] | several | - | fig|1736349.4.peg.158 | -
rxn10181_c0: NMN permease | Nicotinamide ribonucleotide [extracellular_0] ⇌ Nicotinamide ribonucleotide [cytosol_0] | several | - | fig|1736349.4.peg.1497 | -
rxn05535_c0: oligopeptide transporting ATPase | H2O [cytosol_0] + ATP [cytosol_0] + Gly-Met [extracellular_0] → ADP [cytosol_0] + Phosphate [cytosol_0] + H+ [cytosol_0] + Gly-Met [cytosol_0] | several | 3.6.3.23, 3.A.1.5.- | fig|1736349.4.peg.3838 or (fig|1736349.4.peg.3837 or fig|1736349.4.peg.845) or (fig|1736349.4.peg.847 or fig|1736349.4.peg.3839 or fig|1736349.4.peg.1366) | -
rxn05145_c0: phosphate transporting ATPase | H2O [cytosol_0] + ATP [cytosol_0] + Phosphate [extracellular_0] ⇌ ADP [cytosol_0] + 2 Phosphate [cytosol_0] + H+ [cytosol_0] | several | 3.6.3.27, 3.A.1.7.-, 7.3.2.1 | fig|1736349.4.peg.1273 and fig|1736349.4.peg.1272 and fig|1736349.4.peg.1275 and fig|1736349.4.peg.1274 | -
rxn05219_c0: nonpolar amino acid transporting ATPase | H2O [cytosol_0] + ATP [cytosol_0] + L-Methionine [extracellular_0] → ADP [cytosol_0] + Phosphate [cytosol_0] + L-Methionine [cytosol_0] + H+ [cytosol_0] | several | 3.6.3.22 | unknown gene and (fig|1736349.4.peg.3340 or fig|1736349.4.peg.3376) and (fig|1736349.4.peg.3378 or fig|1736349.4.peg.3341) | -
rxn10113_c0: cytochrome oxidase bo3 (ubiquinol-8: 2.5 protons) | 0.5 O2 [cytosol_0] + 2.5 H+ [cytosol_0] + Ubiquinol-8 [cytosol_0] → H2O [cytosol_0] + 2.5 H+ [extracellular_0] + Ubiquinone-8 [cytosol_0] | several | - | (fig|1736349.4.peg.1262 and fig|1736349.4.peg.1263) or unknown genes and fig|1736349.4.peg.3040 and unknown genes and (fig|1736349.4.peg.2488 or fig|1736349.4.peg.2838) and unknown genes and fig|1736349.4.peg.2487 and unknown genes and fig|1736349.4.peg.1265 and (fig|1736349.4.peg.2944 or fig|1736349.4.peg.1264) and unknown gene) | -
rxn05317_c0: Transport of deoxyadenosine extracellular | H+ [extracellular_0] + Deoxyadenosine [extracellular_0] ⇌ H+ [cytosol_0] + Deoxyadenosine [cytosol_0] | several | - | unknown gene and fig|1736349.4.peg.2783 | -
rxn05292_c0: FE3t4 | fe3 [extracellular_0] → fe3 [cytosol_0] | several | - | fig|1736349.4.peg.3209 and fig|1736349.4.peg.3208 | -
rxn05199_c0: Uridine permease | H+ [extracellular_0] + Uridine [extracellular_0] ⇌ H+ [cytosol_0] + Uridine [cytosol_0] | several | - | fig|1736349.4.peg.2783 | -
rxn05533_c0: oligopeptide transporting ATPase | H2O [cytosol_0] + ATP [cytosol_0] + ala-L-asp-L [extracellular_0] → ADP [cytosol_0] + Phosphate [cytosol_0] + H+ [cytosol_0] + ala-L-asp-L [cytosol_0] | several | 3.6.3.23, 3.A.1.5.- | fig|1736349.4.peg.3838 or (fig|1736349.4.peg.845 or fig|1736349.4.peg.3837) or (fig|1736349.4.peg.1366 or fig|1736349.4.peg.847 or fig|1736349.4.peg.3839) | -
rxn05205_c0: Transport of deoxycytidine extracellular | H+ [extracellular_0] + Deoxycytidine [extracellular_0] ⇌ H+ [cytosol_0] + Deoxycytidine [cytosol_0] | several | - | fig|1736349.4.peg.2783 | -
rxn05552_c0: ethanesulfonate transport via ABC system | H2O [cytosol_0] + ATP [cytosol_0] + ethanesulfonate [extracellular_0] → ADP [cytosol_0] + Phosphate [cytosol_0] + H+ [cytosol_0] + ethanesulfonate [cytosol_0] | several | - | fig|1736349.4.peg.1054 and fig|1736349.4.peg.1056 and fig|1736349.4.peg.1055 | -
rxn05172_c0: ATP phosphohydrolase taurine importing | H2O [cytosol_0] + ATP [cytosol_0] + Taurine [extracellular_0] → ADP [cytosol_0] + Phosphate [cytosol_0] + H+ [cytosol_0] + Taurine [cytosol_0] | several | 3.6.3.36, 3.A.1.17.- | fig|1736349.4.peg.1054 and fig|1736349.4.peg.1055 and fig|1736349.4.peg.1056 | -
rxn12850_c0: Gly-Phe ABC transporters | H2O [cytosol_0] + ATP [cytosol_0] + Gly-Phe [extracellular_0] → ADP [cytosol_0] + Phosphate [cytosol_0] + H+ [cytosol_0] + Gly-Phe [cytosol_0] | several | 3.A.1.5.- | fig|1736349.4.peg.3838 or (fig|1736349.4.peg.3837 or fig|1736349.4.peg.845) or (fig|1736349.4.peg.1366 or fig|1736349.4.peg.3839 or fig|1736349.4.peg.847) | -
rxn05649_c0: D serine transport via proton symport | H+ [extracellular_0] + D-Serine [extracellular_0] ⇌ H+ [cytosol_0] + D-Serine [cytosol_0] | several | 2.A.3.1.- | fig|1736349.4.peg.3672 | -
rxn05307_c0: SERt2 | L-Serine [extracellular_0] + H+ [extracellular_0] ⇌ L-Serine [cytosol_0] + H+ [cytosol_0] | several | 2.A.42.-.- | fig|1736349.4.peg.3672 | -
rxn05183_c0: D methionine transport via ABC system | H2O [cytosol_0] + ATP [cytosol_0] + D-Methionine [extracellular_0] → ADP [cytosol_0] + Phosphate [cytosol_0] + H+ [cytosol_0] + D-Methionine [cytosol_0] | several | 7.4.2.j | unknown gene and (fig|1736349.4.peg.3341 or fig|1736349.4.peg.3378) and (fig|1736349.4.peg.3340 or fig|1736349.4.peg.3376) | -
rxn12848_c0: Gly-Cys ABC transporters | H2O [cytosol_0] + ATP [cytosol_0] + Gly-Cys [extracellular_0] → ADP [cytosol_0] + Phosphate [cytosol_0] + H+ [cytosol_0] + Gly-Cys [cytosol_0] | several | 3.A.1.5.- | fig|1736349.4.peg.3838 or (fig|1736349.4.peg.845 or fig|1736349.4.peg.3837) or (fig|1736349.4.peg.1366 or fig|1736349.4.peg.3839 or fig|1736349.4.peg.847) | -
rxn09688_c0: deoxyguanosine transport in via proton symport | H+ [extracellular_0] + Deoxyguanosine [extracellular_0] ⇌ H+ [cytosol_0] + Deoxyguanosine [cytosol_0] | several | - | fig|1736349.4.peg.2783 | -
rxn05202_c0: Xanthine ion-coupled transport | H+ [extracellular_0] + XAN [extracellular_0] ⇌ H+ [cytosol_0] + XAN [cytosol_0] | several | 2.A.40.-.- | fig|1736349.4.peg.4170 | -
rxn05547_c0: oligopeptide transporting ATPase | H2O [cytosol_0] + ATP [cytosol_0] + Gly-Gln [extracellular_0] → ADP [cytosol_0] + Phosphate [cytosol_0] + H+ [cytosol_0] + Gly-Gln [cytosol_0] | several | 3.6.3.23, 3.A.1.5.- | fig|1736349.4.peg.3838 or (fig|1736349.4.peg.3837 or fig|1736349.4.peg.845) or (fig|1736349.4.peg.1366 or fig|1736349.4.peg.847 or fig|1736349.4.peg.3839) | -
rxn09687_c0: deoxyinosine transport in via proton symport | H+ [extracellular_0] + Deoxyinosine [extracellular_0] ⇌ H+ [cytosol_0] + Deoxyinosine [cytosol_0] | several | - | fig|1736349.4.peg.2783 | -
rxn05608_c0: ATP phosphohydrolase disaccharide importing | H2O [cytosol_0] + ATP [cytosol_0] + Amylotriose [extracellular_0] → ADP [cytosol_0] + Phosphate [cytosol_0] + H+ [cytosol_0] + Amylotriose [cytosol_0] | several | 3.6.3.18 | unknown genes and fig|1736349.4.peg.2960 | -
rxn05494_c0: D alanine transport via proton symport | H+ [extracellular_0] + D-Alanine [extracellular_0] ⇌ H+ [cytosol_0] + D-Alanine [cytosol_0] | several | 2.A.3.1.- | fig|1736349.4.peg.3672 or (fig|1736349.4.peg.3672 and unknown gene) | -
rxn10168_c0: K plus importing ATPase | H2O [cytosol_0] + ATP [cytosol_0] + K+ [extracellular_0] → ADP [cytosol_0] + Phosphate [cytosol_0] + H+ [cytosol_0] + K+ [cytosol_0] | several | 3.6.3.10, 3.6.3.12, 7.2.2.d | fig|1736349.4.peg.2201 or fig|1736349.4.peg.2202 or fig|1736349.4.peg.2200 | -
rxn05549_c0: monosaccharide transporting ATPase | H2O [cytosol_0] + ATP [cytosol_0] + Thyminose [extracellular_0] → ADP [cytosol_0] + Phosphate [cytosol_0] + H+ [cytosol_0] + Thyminose [cytosol_0] | several | 3.6.3.17 | fig|1736349.4.peg.862 and unknown genes | -
rxn05170_c0: Maltose-ABC transport | H2O [cytosol_0] + ATP [cytosol_0] + Maltose [extracellular_0] → ADP [cytosol_0] + Phosphate [cytosol_0] + H+ [cytosol_0] + Maltose [cytosol_0] | several | 3.6.3.18, 3.6.3.19, 3.A.1.1.- | fig|1736349.4.peg.2960 and unknown genes | -
rxn05506_c0: Arsenate transporter | Arsenate [cytosol_0] → Arsenate [extracellular_0] | several | - | fig|1736349.4.peg.2521 | -
rxn05594_c0: Isethionate transport via ABC system | H2O [cytosol_0] + ATP [cytosol_0] + Isethionate [extracellular_0] → ADP [cytosol_0] + Phosphate [cytosol_0] + H+ [cytosol_0] + Isethionate [cytosol_0] | several | - | fig|1736349.4.peg.1056 and fig|1736349.4.peg.1055 and fig|1736349.4.peg.1054 | -
rxn05512_c0: butanesulfonate transport via ABC system | H2O [cytosol_0] + ATP [cytosol_0] + butanesulfonate [extracellular_0] → ADP [cytosol_0] + Phosphate [cytosol_0] + H+ [cytosol_0] + butanesulfonate [cytosol_0] | several | - | fig|1736349.4.peg.1056 and fig|1736349.4.peg.1055 and fig|1736349.4.peg.1054 | -
rxn05181_c0: Glycine betaine transport via ABC system | H2O [cytosol_0] + ATP [cytosol_0] + BET [extracellular_0] → ADP [cytosol_0] + Phosphate [cytosol_0] + H+ [cytosol_0] + BET [cytosol_0] | several | 3.A.1.12.- | (fig|1736349.4.peg.703 or fig|1736349.4.peg.3254 or fig|1736349.4.peg.283) or (fig|1736349.4.peg.285 or fig|1736349.4.peg.3251) or fig|1736349.4.peg.3252 | -
rxn05312_c0: Inorganic phosphate transporter | Phosphate [cytosol_0] + H+ [cytosol_0] → Phosphate [extracellular_0] + H+ [extracellular_0] | several | 2.A.20.-.- | fig|1736349.4.peg.3786 | -
rxn05663_c0: L-tryptophan transport in via proton symport | L-Tryptophan [extracellular_0] + H+ [extracellular_0] ⇌ L-Tryptophan [cytosol_0] + H+ [cytosol_0] | several | 2.A.3.1.- | fig|1736349.4.peg.4069 | -
rxn05559_c0: formate transport in via proton symport | Formate [extracellular_0] + H+ [extracellular_0] ⇌ Formate [cytosol_0] + H+ [cytosol_0] | several | - | fig|1736349.4.peg.1118 | -
rxn10114_c0: formate dehydrogenase (quinone-8: 2 protons) | Formate [cytosol_0] + 3 H+ [cytosol_0] + Ubiquinone-8 [cytosol_0] → CO2 [cytosol_0] + 2 H+ [extracellular_0] + Ubiquinol-8 [cytosol_0] | several | 1.2.2.1 | unknown genes and fig|1736349.4.peg.3744 and unknown genes | -
rxn12851_c0: Gly-Try ABC transporters | H2O [cytosol_0] + ATP [cytosol_0] + Gly-Tyr [extracellular_0] → ADP [cytosol_0] + Phosphate [cytosol_0] + H+ [cytosol_0] + Gly-Tyr [cytosol_0] | several | 3.A.1.5.- | fig|1736349.4.peg.3838 or (fig|1736349.4.peg.3837 or fig|1736349.4.peg.845) or (fig|1736349.4.peg.1366 or fig|1736349.4.peg.847 or fig|1736349.4.peg.3839) | -
rxn05153_c0: sulfate transporting ATPase | H2O [cytosol_0] + ATP [cytosol_0] + Sulfate [extracellular_0] → ADP [cytosol_0] + Phosphate [cytosol_0] + Sulfate [cytosol_0] + H+ [cytosol_0] | several | 3.6.3.25 | fig|1736349.4.peg.2602 and fig|1736349.4.peg.2603 and fig|1736349.4.peg.2605 and fig|1736349.4.peg.2604 | -
rxn05651_c0: sulfate transport in via proton symport | Sulfate [extracellular_0] + H+ [extracellular_0] ⇌ Sulfate [cytosol_0] + H+ [cytosol_0] | several | 2.A.53.-.- | fig|1736349.4.peg.837 | -
rxn05195_c0: ATP phosphohydrolase ferric ion transporting | H2O [cytosol_0] + ATP [cytosol_0] + fe3 [extracellular_0] → ADP [cytosol_0] + Phosphate [cytosol_0] + H+ [cytosol_0] + fe3 [cytosol_0] | several | 3.6.3.30, 7.2.2.e | unknown gene | -
rxn05209_c0: Proton sodium antiport | H+ [cytosol_0] + Na+ [extracellular_0] ⇌ H+ [extracellular_0] + Na+ [cytosol_0] | several | - | fig|1736349.4.peg.836 or fig|1736349.4.peg.4028 or (unknown gene and fig|1736349.4.peg.4028) | -
rxn05165_c0: nonpolar amino acid transporting ATPase | H2O [cytosol_0] + ATP [cytosol_0] + L-Proline [extracellular_0] → ADP [cytosol_0] + Phosphate [cytosol_0] + H+ [cytosol_0] + L-Proline [cytosol_0] | several | 3.6.3.22 | (fig|1736349.4.peg.703 or fig|1736349.4.peg.283 or fig|1736349.4.peg.3254) or (fig|1736349.4.peg.285 or fig|1736349.4.peg.3251) | -
rxn05618_c0: manganese transport in via proton symport | Mn2+ [extracellular_0] + H+ [extracellular_0] → Mn2+ [cytosol_0] + H+ [cytosol_0] | several | 2.A.55.-.- | fig|1736349.4.peg.1451 | -
rxn10474_c0: cobalt transport in/out via permease (no H+) | Co2+ [cytosol_0] ⇌ Co2+ [extracellular_0] | several | - | fig|1736349.4.peg.2953 or fig|1736349.4.peg.578 | -
rxn05613_c0: L-methionine S-oxide transport via ABC system | H2O [cytosol_0] + ATP [cytosol_0] + L-Methionine S-oxide [extracellular_0] → ADP [cytosol_0] + Phosphate [cytosol_0] + H+ [cytosol_0] + L-Methionine S-oxide [cytosol_0] | several | - | unknown gene and (fig|1736349.4.peg.3376 or fig|1736349.4.peg.3340) and (fig|1736349.4.peg.3378 or fig|1736349.4.peg.3341) | -
rxn10473_c0: chlorideion transport out via diffusion | Cl- [cytosol_0] ⇌ Cl- [extracellular_0] | several | - | fig|1736349.4.peg.874 or fig|1736349.4.peg.351 | -
rxn10343_c0: Mercury (Hg+2) ABC transporter | H2O [cytosol_0] + ATP [cytosol_0] + Hg2+ [cytosol_0] → ADP [cytosol_0] + Phosphate [cytosol_0] + H+ [cytosol_0] + Hg2+ [extracellular_0] | several | - | fig|1736349.4.peg.481 | -
rxn05544_c0: oligopeptide transporting ATPase | H2O [cytosol_0] + ATP [cytosol_0] + Ala-Leu [extracellular_0] → ADP [cytosol_0] + Phosphate [cytosol_0] + H+ [cytosol_0] + Ala-Leu [cytosol_0] | several | 3.6.3.23, 3.A.1.5.- | fig|1736349.4.peg.3838 or (fig|1736349.4.peg.845 or fig|1736349.4.peg.3837) or (fig|1736349.4.peg.3839 or fig|1736349.4.peg.847 or fig|1736349.4.peg.1366) | -
rxn05551_c0: ethanolamine transport in/out via proton symport | H+ [extracellular_0] + Aminoethanol [extracellular_0] ⇌ H+ [cytosol_0] + Aminoethanol [cytosol_0] | several | 2.A.3.5.- | fig|1736349.4.peg.1006 | -
rxn05599_c0: cysteate transport via ABC system | H2O [cytosol_0] + ATP [cytosol_0] + L-Cysteate [extracellular_0] → ADP [cytosol_0] + Phosphate [cytosol_0] + H+ [cytosol_0] + L-Cysteate [cytosol_0] | several | - | fig|1736349.4.peg.1054 and fig|1736349.4.peg.1056 and fig|1736349.4.peg.1055 | -
rxn05537_c0: oligopeptide transporting ATPase | H2O [cytosol_0] + ATP [cytosol_0] + gly-asp-L [extracellular_0] → ADP [cytosol_0] + Phosphate [cytosol_0] + H+ [cytosol_0] + gly-asp-L [cytosol_0] | several | 3.6.3.23 | fig|1736349.4.peg.3838 or (fig|1736349.4.peg.3837 or fig|1736349.4.peg.845) or (fig|1736349.4.peg.847 or fig|1736349.4.peg.3839 or fig|1736349.4.peg.1366) | -
rxn05189_c0: Fe(III)dicitrate-ABC transport | H2O [cytosol_0] + ATP [cytosol_0] + Fe(III)dicitrate [extracellular_0] → ADP [cytosol_0] + Phosphate [cytosol_0] + H+ [cytosol_0] + Fe(III)dicitrate [cytosol_0] | several | 3.6.3.34, 7.2.2.r | unknown gene and fig|1736349.4.peg.2743 | -
rxn05627_c0: nitrate transport in via proton symport | H+ [extracellular_0] + Nitrate [extracellular_0] ⇌ H+ [cytosol_0] + Nitrate [cytosol_0] | several | - | fig|1736349.4.peg.3440 | -
rxn10120_c0: Nitrate reductase (Ubiquinol-8) | 2 H+ [cytosol_0] + Nitrate [cytosol_0] + Ubiquinol-8 [cytosol_0] → H2O [cytosol_0] + 2 H+ [extracellular_0] + Nitrite [cytosol_0] + Ubiquinone-8 [cytosol_0] | several | 1.7.99.4 | fig|1736349.4.peg.1779 | -
rxn05620_c0: MOPS transport via ABC system | H2O [cytosol_0] + ATP [cytosol_0] + MOPS [extracellular_0] → ADP [cytosol_0] + Phosphate [cytosol_0] + H+ [cytosol_0] + MOPS [cytosol_0] | several | - | fig|1736349.4.peg.1055 and fig|1736349.4.peg.1056 and fig|1736349.4.peg.1054 | -
rxn10806_c0: cytochrome oxidase bd (menaquinol-8: 2 protons) | 0.5 O2 [cytosol_0] + 2 H+ [cytosol_0] + Menaquinol 8 [cytosol_0] → H2O [cytosol_0] + 2 H+ [extracellular_0] + Menaquinone 8 [cytosol_0] | several | - | (fig|1736349.4.peg.2838 or fig|1736349.4.peg.2488) or fig|1736349.4.peg.1262 or fig|1736349.4.peg.2487 or fig|1736349.4.peg.1263 or fig|1736349.4.peg.3040 | -
rxn05201_c0: Hypoxanthine ion-coupled transport | H+ [extracellular_0] + HYXN [extracellular_0] ⇌ H+ [cytosol_0] + HYXN [cytosol_0] | several | - | fig|1736349.4.peg.1413 | -
rxn05656_c0: sulfoacetate transport via ABC system | H2O [cytosol_0] + ATP [cytosol_0] + Sulfoacetate [extracellular_0] → ADP [cytosol_0] + Phosphate [cytosol_0] + H+ [cytosol_0] + Sulfoacetate [cytosol_0] | several | - | fig|1736349.4.peg.1054 and fig|1736349.4.peg.1056 and fig|1736349.4.peg.1055 | -
rxn05538_c0: Dipeptide transport via ABC system (gly-pro-L) | H2O [cytosol_0] + ATP [cytosol_0] + gly-pro-L [extracellular_0] → ADP [cytosol_0] + Phosphate [cytosol_0] + H+ [cytosol_0] + gly-pro-L [cytosol_0] | several | 3.A.1.5.- | fig|1736349.4.peg.3838 or (fig|1736349.4.peg.845 or fig|1736349.4.peg.3837) or (fig|1736349.4.peg.3839 or fig|1736349.4.peg.847 or fig|1736349.4.peg.1366) | -
rxn10043_c0: cytochrome-c oxidase (H+/e- = 2) | 0.5 O2 [cytosol_0] + 6 H+ [cytosol_0] + 2 Cytochrome c2+ [cytosol_0] ⇌ H2O [cytosol_0] + 4 H+ [extracellular_0] + 2 Cytochrome c3+ [cytosol_0] | several | 1.9.3.1 | fig|1736349.4.peg.2491 and unknown gene and fig|1736349.4.peg.2485 and fig|1736349.4.peg.2741 | -
rxn05176_c0: thiosulfate transport via ABC system | H2O [cytosol_0] + ATP [cytosol_0] + H2S2O3 [extracellular_0] → ADP [cytosol_0] + Phosphate [cytosol_0] + H+ [cytosol_0] + H2S2O3 [cytosol_0] | several | 3.6.3.25, 7.3.2.d | fig|1736349.4.peg.2605 or fig|1736349.4.peg.2602 | -
rxn10174_c0: maltohexaose transport via ABC system | H2O [cytosol_0] + ATP [cytosol_0] + Maltohexaose [extracellular_0] → ADP [cytosol_0] + Phosphate [cytosol_0] + H+ [cytosol_0] + Maltohexaose [cytosol_0] | several | - | fig|1736349.4.peg.2960 | -
rxn12849_c0: Gly-Leu ABC transporters | H2O [cytosol_0] + ATP [cytosol_0] + Gly-Leu [extracellular_0] → ADP [cytosol_0] + Phosphate [cytosol_0] + H+ [cytosol_0] + Gly-Leu [cytosol_0] | several | 3.A.1.5.- | fig|1736349.4.peg.3838 or (fig|1736349.4.peg.845 or fig|1736349.4.peg.3837) or (fig|1736349.4.peg.1366 or fig|1736349.4.peg.847 or fig|1736349.4.peg.3839) | -
rxn05301_c0: TYRt6 | H+ [extracellular_0] + L-Tyrosine [extracellular_0] ⇌ H+ [cytosol_0] + L-Tyrosine [cytosol_0] | several | 2.A.3.1.- | fig|1736349.4.peg.4069 | -
rxn05179_c0: nonpolar amino acid transporting ATPase | H2O [cytosol_0] + ATP [cytosol_0] + L-Isoleucine [extracellular_0] → ADP [cytosol_0] + Phosphate [cytosol_0] + H+ [cytosol_0] + L-Isoleucine [cytosol_0] | several | 3.6.3.22 | fig|1736349.4.peg.2354 or fig|1736349.4.peg.2355 or fig|1736349.4.peg.2352 or fig|1736349.4.peg.2353 or fig|1736349.4.peg.2351 | -
rxn05596_c0: potassium transport out via proton antiport | H+ [extracellular_0] + K+ [cytosol_0] ⇌ H+ [cytosol_0] + K+ [extracellular_0] | several | 2.A.37.-.- | fig|1736349.4.peg.2021 or fig|1736349.4.peg.2022 | -
rxn05468_c0: O2 transport via diffusion | O2 [extracellular_0] ⇌ O2 [cytosol_0] | several | - | unknown gene | -
rxn09692_c0: choline transport via proton symport | H+ [extracellular_0] + Choline [extracellular_0] ⇌ H+ [cytosol_0] + Choline [cytosol_0] | several | - | fig|1736349.4.peg.3255 | -
rxn05534_c0: Dipeptide transport via ABC system (gly-glu) | H2O [cytosol_0] + ATP [cytosol_0] + gly-glu-L [extracellular_0] → ADP [cytosol_0] + Phosphate [cytosol_0] + H+ [cytosol_0] + gly-glu-L [cytosol_0] | several | - | fig|1736349.4.peg.3838 or (fig|1736349.4.peg.3837 or fig|1736349.4.peg.845) or (fig|1736349.4.peg.1366 or fig|1736349.4.peg.3839 or fig|1736349.4.peg.847) | -
rxn05621_c0: methanesulfonate transport via ABC system | H2O [cytosol_0] + ATP [cytosol_0] + methanesulfonate [extracellular_0] → ADP [cytosol_0] + Phosphate [cytosol_0] + H+ [cytosol_0] + methanesulfonate [cytosol_0] | several | - | fig|1736349.4.peg.1055 and fig|1736349.4.peg.1056 and fig|1736349.4.peg.1054 | -
rxn05540_c0: oligopeptide transporting ATPase | H2O [cytosol_0] + ATP [cytosol_0] + Ala-Gln [extracellular_0] → ADP [cytosol_0] + Phosphate [cytosol_0] + H+ [cytosol_0] + Ala-Gln [cytosol_0] | several | 3.6.3.23, 3.A.1.5.- | fig|1736349.4.peg.3838 or (fig|1736349.4.peg.845 or fig|1736349.4.peg.3837) or (fig|1736349.4.peg.1366 or fig|1736349.4.peg.847 or fig|1736349.4.peg.3839) | -
rxn05197_c0: Uracil permease | H+ [extracellular_0] + Uracil [extracellular_0] ⇌ H+ [cytosol_0] + Uracil [cytosol_0] | several | 2.A.40.-.- | fig|1736349.4.peg.1498 | -
rxn05155_c0: ATP phosphohydrolase polar amino acid importing | H2O [cytosol_0] + ATP [cytosol_0] + L-Glutamine [extracellular_0] → ADP [cytosol_0] + Phosphate [cytosol_0] + L-Glutamine [cytosol_0] + H+ [cytosol_0] | several | 3.6.3.21, 7.4.2.1 | fig|1736349.4.peg.964 and unknown genes | -
rxn05536_c0: Dipeptide transport via ABC system (met-ala) | H2O [cytosol_0] + ATP [cytosol_0] + met-L-ala-L [extracellular_0] → ADP [cytosol_0] + Phosphate [cytosol_0] + H+ [cytosol_0] + met-L-ala-L [cytosol_0] | several | 3.A.1.5.- | fig|1736349.4.peg.3838 or (fig|1736349.4.peg.3837 or fig|1736349.4.peg.845) or (fig|1736349.4.peg.1366 or fig|1736349.4.peg.847 or fig|1736349.4.peg.3839) | -
rxn05168_c0: nonpolar amino acid transporting ATPase | H2O [cytosol_0] + ATP [cytosol_0] + L-Valine [extracellular_0] → ADP [cytosol_0] + Phosphate [cytosol_0] + H+ [cytosol_0] + L-Valine [cytosol_0] | several | 3.6.3.22 | fig|1736349.4.peg.2354 or fig|1736349.4.peg.2355 or fig|1736349.4.peg.2352 or fig|1736349.4.peg.2353 or fig|1736349.4.peg.2351 | -
rxn05546_c0: Dipeptide transport via ABC system (gly-asn) | H2O [cytosol_0] + ATP [cytosol_0] + gly-asn-L [extracellular_0] → ADP [cytosol_0] + Phosphate [cytosol_0] + H+ [cytosol_0] + gly-asn-L [cytosol_0] | several | 3.A.1.5.- | fig|1736349.4.peg.3838 or (fig|1736349.4.peg.3837 or fig|1736349.4.peg.845) or (fig|1736349.4.peg.1366 or fig|1736349.4.peg.847 or fig|1736349.4.peg.3839) | -
rxn05206_c0: Potassium uptake | K+ [extracellular_0] ⇌ K+ [cytosol_0] | several | 1.A.1.-.- | fig|1736349.4.peg.2875 | -
rxn05543_c0: oligopeptide transporting ATPase | H2O [cytosol_0] + ATP [cytosol_0] + Ala-His [extracellular_0] → ADP [cytosol_0] + Phosphate [cytosol_0] + H+ [cytosol_0] + Ala-His [cytosol_0] | several | 3.6.3.23, 3.A.1.5.- | fig|1736349.4.peg.3838 or (fig|1736349.4.peg.3837 or fig|1736349.4.peg.845) or (fig|1736349.4.peg.1366 or fig|1736349.4.peg.847 or fig|1736349.4.peg.3839) | -
rxn05177_c0: thiamine transport via ABC system | H2O [cytosol_0] + ATP [cytosol_0] + Thiamin [extracellular_0] → ADP [cytosol_0] + Phosphate [cytosol_0] + H+ [cytosol_0] + Thiamin [cytosol_0] | several | 7.6.2.p | fig|1736349.4.peg.2800 and unknown gene and fig|1736349.4.peg.2801 | -
rxn05306_c0: PHEt6 | L-Phenylalanine [extracellular_0] + H+ [extracellular_0] ⇌ L-Phenylalanine [cytosol_0] + H+ [cytosol_0] | several | 2.A.3.1.- | unknown gene and fig|1736349.4.peg.4069 | -
rxn05305_c0: L lysine transport out via proton antiport reversible | L-Lysine [cytosol_0] + H+ [extracellular_0] ⇌ L-Lysine [extracellular_0] + H+ [cytosol_0] | several | - | fig|1736349.4.peg.536 | -
rxn05467_c0: CO2 transporter via diffusion | CO2 [extracellular_0] ⇌ CO2 [cytosol_0] | several | - | unknown gene | -
rxn05514_c0: calcium transport in/out via proton antiporter | H+ [cytosol_0] + Ca2+ [extracellular_0] → H+ [extracellular_0] + Ca2+ [cytosol_0] | several | 2.A.19.-.- | unknown gene | -
rxn05255_c0: folate transport via proton simport | H+ [extracellular_0] + Folate [extracellular_0] → H+ [cytosol_0] + Folate [cytosol_0] | several | - | unknown gene | -
rxn10161_c0: Octadecanoate transport via proton symport | ocdca [extracellular_0] + H+ [extracellular_0] → ocdca [cytosol_0] + H+ [cytosol_0] | several | - | unknown gene | -
rxn05175_c0: spermidine transport via ABC system | Spermidine [extracellular_0] + ATP [cytosol_0] + H2O [cytosol_0] → H+ [cytosol_0] + ADP [cytosol_0] + Spermidine [cytosol_0] + Phosphate [cytosol_0] | several | 3.6.3.31 | unknown gene | -
rxn10481_c0: Copper transport via ABC system | H2O [cytosol_0] + ATP [cytosol_0] + Cu2+ [extracellular_0] → ADP [cytosol_0] + Phosphate [cytosol_0] + Cu2+ [cytosol_0] + H+ [cytosol_0] | several | - | fig|1736349.4.peg.481 | -
rxn05528_c0: Copper transporting ATPase | H2O [cytosol_0] + ATP [cytosol_0] + Cu2+ [cytosol_0] → ADP [cytosol_0] + Phosphate [cytosol_0] + Cu2+ [extracellular_0] + H+ [cytosol_0] | several | 3.6.3.-, 3.6.3.4, 3.A.3.-.- | fig|1736349.4.peg.481 | -
rxn05150_c0: zinc transport via ABC system | H2O [cytosol_0] + ATP [cytosol_0] + Zn2+ [extracellular_0] → ADP [cytosol_0] + Phosphate [cytosol_0] + Zn2+ [cytosol_0] + H+ [cytosol_0] | several | 3.A.1.15.-, 7.2.2.s | fig|1736349.4.peg.3880 and fig|1736349.4.peg.3879 and fig|1736349.4.peg.3878 | -
rxn05315_c0: ZN2t4 | Zn2+ [cytosol_0] + H+ [extracellular_0] + K+ [extracellular_0] ⇌ Zn2+ [extracellular_0] + H+ [cytosol_0] + K+ [cytosol_0] | several | - | fig|1736349.4.peg.4037 or fig|1736349.4.peg.3882 | -
rxn10571_c0: Mg2 plus importing ATPase | H2O [cytosol_0] + ATP [cytosol_0] + Mg [extracellular_0] → ADP [cytosol_0] + Phosphate [cytosol_0] + H+ [cytosol_0] + Mg [cytosol_0] | several | 3.6.3.2, 7.2.2.m | unknown gene | -
rxn05616_c0: magnesium transport in/out via permease (no H+) | Mg [cytosol_0] ⇌ Mg [extracellular_0] | several | 1.A.35.-.- | fig|1736349.4.peg.2953 or fig|1736349.4.peg.578 | -
rxn05225_c0: glucose/mannose:H+ permease | D-Glucose [extracellular_0] + H+ [cytosol_0] + D-Mannose [cytosol_0] ⇌ D-Glucose [cytosol_0] + H+ [extracellular_0] + D-Mannose [extracellular_0] | several | - | fig|1736349.4.peg.2805 | -
rxn05611_c0: D-mannose transport in via proton symport | H+ [extracellular_0] + D-Mannose [extracellular_0] ⇌ H+ [cytosol_0] + D-Mannose [cytosol_0] | several | - | fig|1736349.4.peg.2805 | -
rxn05160_c0: monosaccharide transporting ATPase | H2O [cytosol_0] + ATP [cytosol_0] + D-Ribose [extracellular_0] → ADP [cytosol_0] + Phosphate [cytosol_0] + H+ [cytosol_0] + D-Ribose [cytosol_0] | several | 3.6.3.17 | unknown genes and fig|1736349.4.peg.862 and unknown gene | -
rxn05644_c0: D-ribose transport out via ABC system | H2O [cytosol_0] + ATP [cytosol_0] + D-Ribose [cytosol_0] → ADP [cytosol_0] + Phosphate [cytosol_0] + H+ [cytosol_0] + D-Ribose [extracellular_0] | several | 3.A.1.2.- | unknown genes and fig|1736349.4.peg.862 | -

Genes: fig|1736349.4.peg.2783, fig|1736349.4.peg.3440, fig|1736349.4.peg.1262, fig|1736349.4.peg.3340, fig|1736349.4.peg.3376, fig|1736349.4.peg.3378, fig|1736349.4.peg.3341, fig|1736349.4.peg.481, fig|1736349.4.peg.3672, fig|1736349.4.peg.3838, fig|1736349.4.peg.3837, fig|1736349.4.peg.845, fig|1736349.4.peg.3839, fig|1736349.4.peg.847, fig|1736349.4.peg.1366, fig|1736349.4.peg.3786, fig|1736349.4.peg.2069, fig|1736349.4.peg.2065, fig|1736349.4.peg.2068, fig|1736349.4.peg.2412, fig|1736349.4.peg.2957, fig|1736349.4.peg.500, fig|1736349.4.peg.499, fig|1736349.4.peg.498, fig|1736349.4.peg.2236, fig|1736349.4.peg.2354, fig|1736349.4.peg.2355, fig|1736349.4.peg.2352, fig|1736349.4.peg.2353, fig|1736349.4.peg.2351, fig|1736349.4.peg.1721, fig|1736349.4.peg.2192, fig|1736349.4.peg.3610, fig|1736349.4.peg.1054, fig|1736349.4.peg.1056, fig|1736349.4.peg.1055, fig|1736349.4.peg.158, fig|1736349.4.peg.1497, fig|1736349.4.peg.1273, fig|1736349.4.peg.1272, fig|1736349.4.peg.1275, fig|1736349.4.peg.1274, fig|1736349.4.peg.1263, fig|1736349.4.peg.3040, fig|1736349.4.peg.2488, fig|1736349.4.peg.2838, fig|1736349.4.peg.2487, fig|1736349.4.peg.1265, fig|1736349.4.peg.2944, fig|1736349.4.peg.1264, fig|1736349.4.peg.3880, fig|1736349.4.peg.3879, fig|1736349.4.peg.3878, fig|1736349.4.peg.3209, fig|1736349.4.peg.3208, fig|1736349.4.peg.3744, fig|1736349.4.peg.4170, fig|1736349.4.peg.2960, fig|1736349.4.peg.2201, fig|1736349.4.peg.2202, fig|1736349.4.peg.2200, fig|1736349.4.peg.862, fig|1736349.4.peg.2521, fig|1736349.4.peg.703, fig|1736349.4.peg.3254, fig|1736349.4.peg.283, fig|1736349.4.peg.285, fig|1736349.4.peg.3251, fig|1736349.4.peg.3252, fig|1736349.4.peg.4037, fig|1736349.4.peg.3882, fig|1736349.4.peg.4069, fig|1736349.4.peg.1118, fig|1736349.4.peg.2602, fig|1736349.4.peg.2603, fig|1736349.4.peg.2605, fig|1736349.4.peg.2604, fig|1736349.4.peg.836, fig|1736349.4.peg.4028, fig|1736349.4.peg.1844, fig|1736349.4.peg.3439, fig|1736349.4.peg.1779, fig|1736349.4.peg.1451, fig|1736349.4.peg.2953, fig|1736349.4.peg.578, fig|1736349.4.peg.874, fig|1736349.4.peg.351, fig|1736349.4.peg.1006, fig|1736349.4.peg.2805, fig|1736349.4.peg.2743, fig|1736349.4.peg.1413, fig|1736349.4.peg.837, fig|1736349.4.peg.2491, fig|1736349.4.peg.2485, fig|1736349.4.peg.2741, fig|1736349.4.peg.2021, fig|1736349.4.peg.2022, fig|1736349.4.peg.3255, fig|1736349.4.peg.1498, fig|1736349.4.peg.964, fig|1736349.4.peg.2875, fig|1736349.4.peg.2800, fig|1736349.4.peg.2801, fig|1736349.4.peg.536